Glycogen metabolism in Serinus canaria

Class: Glycan biosynthesis. Proteins placed by automatic annotation (unreviewed entries).

Other members. Genes: PHKB (A0A8C9MM03), PHKA2 (A0A8C9NI21), PHKA1 (A0A8C9NRL9)
